Riboflavin biosynthesis in Butyrivibrio hungatei

Class: Cofactor biosynthesis. Proteins placed by automatic annotation (unreviewed entries).

Sub-pathway: 2-hydroxy-3-oxobutyl phosphate from D-ribulose 5-phosphate
Step 1 of 1: 3,4-dihydroxy-2-butanone-4-phosphate synthase (EC 4.1.99.12); GTP cyclohydrolase II (EC 3.5.4.25). Genes: ribBA (SAMN02910451_02417, A0A1G5FIK7)
  D-ribulose 5-phosphate = (2S)-2-hydroxy-3-oxobutyl phosphate + formate + H(+) [RHEA:18457]
  GTP + 4 H2O = 2,5-diamino-6-hydroxy-4-(5-phosphoribosylamino)-pyrimidine + formate + 2 phosphate + 3 H(+) [RHEA:23704]

Sub-pathway: 5-amino-6-(D-ribitylamino)uracil from GTP
Step 2 of 4: diaminohydroxyphosphoribosylaminopyrimidine deaminase (EC 3.5.4.26); 5-amino-6-(5-phosphoribosylamino)uracil reductase (EC 1.1.1.193). Genes: SAMN02910451_02415 (A0A1G5FIP5)
  2,5-diamino-6-hydroxy-4-(5-phosphoribosylamino)-pyrimidine + H2O + H(+) = 5-amino-6-(5-phospho-D-ribosylamino)uracil + NH4(+) [RHEA:21868]
  5-amino-6-(5-phospho-D-ribitylamino)uracil + NADP(+) = 5-amino-6-(5-phospho-D-ribosylamino)uracil + NADPH + H(+) [RHEA:17845]

Sub-pathway: riboflavin from 2-hydroxy-3-oxobutyl phosphate and 5-amino-6-(D-ribitylamino)uracil
Step 1 of 2: 6,7-dimethyl-8-ribityllumazine synthase (EC 2.5.1.78). Genes: ribH (SAMN02910451_02418, A0A1G5FKE6)
  (2S)-2-hydroxy-3-oxobutyl phosphate + 5-amino-6-(D-ribitylamino)uracil = 6,7-dimethyl-8-(1-D-ribityl)lumazine + phosphate + 2 H2O + H(+) [RHEA:26152]
